A KEGG organism pathway
Organism: Halobacteriovorax sp. BALOs_7 (Prokaryotes > Bacteria > Bdellovibrionota > Halobacteriovorax)
Projected from a reference pathway through KEGG orthologs, so not all of it need apply to this organism.

## Reactions
* L-Tryptophan => L-Formylkynurenine. L-Tryptophan + Oxygen <=> L-Formylkynurenine (R00678, EC 1.13.11.11). Catalysed by tryptophan 2,3-dioxygenase: BALOs_0230.
* L-Formylkynurenine => L-Kynurenine. L-Formylkynurenine + H2O <=> Formate + L-Kynurenine (R01959, EC 3.5.1.9). Catalysed by arylformamidase: BALOs_0834.
* 3-Hydroxyanthranilate => Cinnavalininate. 2 3-Hydroxyanthranilate + 4 Oxygen <=> Cinnavalininate + 2 Superoxide + 2 Hydrogen peroxide + 2 H+ (R02670, EC 1.11.1.21). Catalysed by catalase-peroxidase: katG (BALOs_0600).
* Indole-3-acetaldehyde => Indole-3-acetate. Indole-3-acetaldehyde + NAD+ + H2O <=> Indole-3-acetate + NADH + H+ (R02678, EC 1.2.1.3). Catalysed by aldehyde dehydrogenase (NAD+): BALOs_0202, BALOs_1964.
* Formylanthranilate => Anthranilate. Formylanthranilate + H2O <=> Formate + Anthranilate (R00988, EC 3.5.1.9). Catalysed by arylformamidase: BALOs_0834.
* 2-Oxoadipate => Glutaryl-CoA. 2-Oxoadipate + CoA + NAD+ <=> Glutaryl-CoA + CO2 + NADH + H+ (R01933, EC 1.2.1.-). Catalysed by dihydrolipoyl dehydrogenase: BALOs_2516, BALOs_1912; 2-oxoglutarate dehydrogenase E2 component (dihydrolipoamide succinyltransferase): BALOs_1913.
* Crotonoyl-CoA => (S)-3-Hydroxybutanoyl-CoA. (S)-3-Hydroxybutanoyl-CoA <=> Crotonoyl-CoA + H2O (R03026, EC 4.2.1.17). Catalysed by enoyl-CoA hydratase: paaF (BALOs_1958); 3-hydroxyacyl-CoA dehydrogenase / enoyl-CoA hydratase / 3-hydroxybutyryl-CoA epimerase: fadJ (BALOs_1617).
* (S)-3-Hydroxybutanoyl-CoA => Acetoacetyl-CoA. (S)-3-Hydroxybutanoyl-CoA + NAD+ <=> Acetoacetyl-CoA + NADH + H+ (R01975, EC 1.1.1.35). Catalysed by 3-hydroxyacyl-CoA dehydrogenase / enoyl-CoA hydratase / 3-hydroxybutyryl-CoA epimerase: fadJ.
* Acetoacetyl-CoA => Acetyl-CoA. 2 Acetyl-CoA <=> CoA + Acetoacetyl-CoA (R00238, EC 2.3.1.9). Catalysed by acetyl-CoA C-acetyltransferase: BALOs_1618, BALOs_1836, BALOs_2564.
* 5-Hydroxy-N-formylkynurenine => 5-Hydroxykynurenine. 5-Hydroxy-N-formylkynurenine + H2O <=> 5-Hydroxykynurenine + Formate (R04911, EC 3.5.1.9). Catalysed by arylformamidase: BALOs_0834.
* 5-Hydroxyindoleacetaldehyde => 5-Hydroxyindoleacetate. 5-Hydroxyindoleacetaldehyde + NAD+ + H2O <=> 5-Hydroxyindoleacetate + H+ + NADH (R04903, EC 1.2.1.3). Catalysed by aldehyde dehydrogenase (NAD+): BALOs_0202, BALOs_1964.

Name of this pathway: Tryptophan metabolism - Halobacteriovorax sp. BALOs_7
KEGG pathway hax00380
Class: Metabolism > Amino acid metabolism
